superpathway of pyrimidine ribonucleotides de novo biosynthesis

Organism: Panicum hallii
Source: PhalliiCyc enzyme list, placed on PMN pathways by enzyme name (computationally predicted pathway/genome database)

Reaction steps:
[UMP biosynthesis I]
1. 2 ATP + L-glutamine + hydrogen carbonate + H2O => L-glutamate + carbamoyl phosphate + 2 ADP + phosphate + 2 H+ (EC 6.3.5.5; CARBPSYN-RXN)
   enzyme: carbamoyl phosphate synthetase, encoded by Pahal.1G366200, Pahal.5G273300
2. L-aspartate + carbamoyl phosphate => H+ + N-carbamoyl-L-aspartate + phosphate (EC 2.1.3.2; ASPCARBTRANS-RXN)
   enzyme: aspartate carbamoyltransferase, encoded by Pahal.6G092700
3. H+ + N-carbamoyl-L-aspartate => (S)-dihydroorotate + H2O (EC 3.5.2.3; DIHYDROOROT-RXN)
   enzyme: dihydroorotase, encoded by Pahal.5G161200
4. an electron-transfer quinone + (S)-dihydroorotate [in] => an electron-transfer quinol + orotate [in] (EC 1.3.5.2; DIHYDROOROTATE-DEHYDROGENASE-RXN; location: inner membrane (sensu Gram-negative Bacteria))
   enzyme: dihydroorotate dehydrogenase, encoded by Pahal.7G337100
5. 5-phospho-α-D-ribose 1-diphosphate + orotate => orotidine 5'-phosphate + diphosphate (EC 2.4.2.10; OROPRIBTRANS-RXN)
   enzyme: orotate phosphoribosyltransferase, encoded by Pahal.5G018500, Pahal.5G018600
6. orotidine 5'-phosphate + H+ => UMP + CO2 (EC 4.1.1.23; OROTPDECARB-RXN)
   enzyme: orotidine-5'-phosphate decarboxylase, encoded by Pahal.5G018500, Pahal.5G018600
[UTP and CTP de novo biosynthesis]
7. ATP + UMP => ADP + UDP (EC 2.7.4.22, 2.7.4.14; RXN-12002)
   enzyme: UMP kinase, encoded by Pahal.7G137200, Pahal.4G353800, Pahal.1G420000, Pahal.5G008100, Pahal.7G007400, Pahal.4G329500
8. ATP + UDP => ADP + UTP (EC 2.7.4.6; UDPKIN-RXN)
   no enzyme is linked to this step in the database
9. ATP + UTP + L-glutamine + H2O => 2 H+ + ADP + phosphate + CTP + L-glutamate (EC 6.3.4.2; CTPSYN-RXN)
   enzyme: CTP synthetase, encoded by Pahal.5G223500, Pahal.5G244500, Pahal.3G173100, Pahal.3G459200

Genes (17): Pahal.1G366200, Pahal.5G273300, Pahal.6G092700, Pahal.5G161200, Pahal.7G337100, Pahal.5G018500, Pahal.5G018600, Pahal.7G137200, Pahal.4G353800, Pahal.1G420000, Pahal.5G008100, Pahal.7G007400, Pahal.4G329500, Pahal.5G223500, Pahal.5G244500, Pahal.3G173100, Pahal.3G459200

Identifier: PWY0-162
Synonyms: pyrimidine biosynthesis
Pathway class: Pyrimidine Ribonucleotide De Novo Biosynthesis
Part of: superpathway of pyrimidine deoxyribonucleotides de novo biosynthesis
Sub-pathways: UTP and CTP de novo biosynthesis; UMP biosynthesis I
Linked pathways: L-glutamine -> L-glutamine biosynthesis I; L-aspartate -> L-aspartate biosynthesis; CTP -> UTP and CTP dephosphorylation I -> pyrimidine deoxyribonucleotides de novo biosynthesis I
Evidence in the reference record: computational

Summary (from the reference record of this pathway):
General Background Pyrimidine and purine nucleoside triphosphates are the activated precursors of DNA and RNA. The pyrimidine deoxyribonucleoside triphosphates dCTP and dTTP are incorporated into DNA while the ribonucleoside triphosphates CTP and UTP are incorporated into RNA. In addition, their diphosphates form activated derivatives of other molecules, such as UDP-α-D-glucose, CMP-3-deoxy-β-D-manno-octulosonate and dTDP-α-D-fucopyranose, for use in biosynthesis of polysaccharides, glycoproteins and phospholipids [PMID 9576794, 12369616, 16024685, 16669783]. In addition to de novo biosynthesis, salvage pathways reutilize exogenous free bases and nucleosides and some of the resulting pyrimidine nucleotides can enter the de novo biosynthesis pathways (see pyrimidine ribonucleosides salvage I, pyrimidine nucleobases salvage I and pyrimidine deoxyribonucleosides salvage). The de novo biosynthetic pathways consume relatively large amounts of high energy phosphate and reducing power, and thus organisms prefer to use salvage pathways when possible. However, the de novo biosynthetic pathways are necessary when exogenous precursors are limiting. In order to conserve resources, the de novo pathways are regulated both by allosteric enzymes and at the gene expression level. These essential, evolutionarily conserved biosynthetic and salvage pathways are found in both prokaryotes and eukaryotes. The pyrimidine nucleotide de novo biosynthetic pathway derives in part from the central metabolic precursors oxaloacetate and D-ribose 5-phosphate. L-aspartate, a precursor of pyrimidine ribonucleotides, is derived from oxaloacetate, which is generated in the TCA cycle. About This Pathway The de novo biosynthesis of UMP appears to be one of the most ancient biochemical pathways as it is evolutionary conserved in all species. The pathway converts hydrogencarbonate, L-glutamine, L-aspartate and 5-phospho-α-D-ribose 1-diphosphate (PRPP) to UMP (UMP), a pyrimidine nucleotide that can be subsequently converted to all other pyrimidine nucleotides. The enzyme UMP kinase catalyzes the phosphorylation of UMP to form UDP. The eukaryotic enzyme also catalyzes the phosphorylation of CMP to CDP, and was thus named UMP/CMP kinase [PMID 15604701]. The penultimate enzyme in this pathway, nucleoside diphosphate kinase (NDK), catalyzes a reaction in which the terminal phosphate of a nucleoside triphosphate is transferred to a nucleoside diphosphate - in this case, the transfer of a phosphate from the purine ATP to the pyrimidine UDP, forming UTP. The enzyme has a broad substrate specificity, and is involved in the biosynthesis of several nucleoside-triphosphates, including formation of CTP from CDP. Interconversion between thymidine and cytidine nucleotides is possible only at the level of nucleoside triphosphates, by the glutamine (or ammonia)-dependent enzyme CTP synthase.
